One subsystem of AGORA2 Flavobacterium cucumis DSM 18830, a genome-scale metabolic model of Flavobacterium cucumis DSM 18830, version 2.01: 11 reactions and 10 genes.

1. adenylsuccinate lyase, EC 4.3.2.2
   N6-(1,2-Dicarboxyethyl)-AMP <-> AMP + Fumarate  (cytosol)
   Genes: BUE95_RS10665

2. adenylosuccinate lyase, EC 4.3.2.2
   (S)-2-[5-Amino-1-(5-phospho-D-ribosyl)imidazole-4-carboxamido]succinate <-> 5-Amino-1-(5-Phospho-D-ribosyl)imidazole-4-carboxamide + Fumarate  (cytosol)
   Genes: BUE95_RS10665

3. Phosphoribosylaminoimidazolecarboxamide Formyltransferase, EC 2.1.2.3
   10-Formyltetrahydrofolate + 5-Amino-1-(5-Phospho-D-ribosyl)imidazole-4-carboxamide <-> 5-Formamido-1-(5-phospho-D-ribosyl)imidazole-4-carboxamide + 5,6,7,8-Tetrahydrofolate  (cytosol)
   Genes: BUE95_RS05480 and BUE95_RS05480

4. IMP Cyclohydrolase, EC 2.1.2.3, 3.5.4.10
   Water + IMP <-> 5-Formamido-1-(5-phospho-D-ribosyl)imidazole-4-carboxamide  (cytosol)
   Genes: BUE95_RS05480 and BUE95_RS05480

5. Glutamine Phosphoribosyldiphosphate Amidotransferase, EC 2.4.2.14
   L-glutamine + Water + 5-Phospho-alpha-D-ribose 1-diphosphate -> L-glutamate + Diphosphate + 5-Phospho-beta-D-ribosylamine  (cytosol)
   Genes: BUE95_RS04645

6. phosphoribosylglycinamide synthetase, EC 6.3.4.13
   ATP + Glycine + 5-Phospho-beta-D-ribosylamine -> ADP + N1-(5-Phospho-D-ribosyl)glycinamide + proton + hydrogenphosphate  (cytosol)
   Genes: BUE95_RS03715

7. phosphoribosylglycinamide formyltransferase, irreversible, EC 2.1.2.2
   10-Formyltetrahydrofolate + N1-(5-Phospho-D-ribosyl)glycinamide -> N2-Formyl-N1-(5-phospho-D-ribosyl)glycinamide + proton + 5,6,7,8-Tetrahydrofolate  (cytosol)
   Genes: BUE95_RS04630

8. Phosphoribosylformylglycinamidine Synthase, EC 6.3.5.3
   ATP + N2-Formyl-N1-(5-phospho-D-ribosyl)glycinamide + L-glutamine + Water -> ADP + 2-(Formamido)-N1-(5-phospho-D-ribosyl)acetamidine + L-glutamate + proton + hydrogenphosphate  (cytosol)
   Genes: BUE95_RS09050 and BUE95_RS09050 and unknown gene

9. phosphoribosylaminoimidazole synthase, EC 6.3.3.1
   ATP + 2-(Formamido)-N1-(5-phospho-D-ribosyl)acetamidine -> ADP + 5-amino-1-(5-phospho-D-ribosyl)imidazole + 2 proton + hydrogenphosphate  (cytosol)
   Genes: BUE95_RS10085

10. Phosphoribosylaminoimidazole carboxylase, EC 4.1.1.21
   5-amino-1-(5-phospho-D-ribosyl)imidazole + ATP + Bicarbonate -> 5-amino-1-(5-phospho-D-ribosyl)imidazole-4-carboxylate + ADP + proton + hydrogenphosphate  (cytosol)
   Genes: BUE95_RS08560 and BUE95_RS08555

11. phosphoribosylaminoimidazolesuccinocarboxamide synthase, EC 6.3.2.6
   5-amino-1-(5-phospho-D-ribosyl)imidazole-4-carboxylate + L-aspartate + ATP -> (S)-2-[5-Amino-1-(5-phospho-D-ribosyl)imidazole-4-carboxamido]succinate + ADP + proton + hydrogenphosphate  (cytosol)
   Genes: BUE95_RS10615

Genes: BUE95_RS10665, BUE95_RS05480, BUE95_RS08560, BUE95_RS08555, BUE95_RS04630, BUE95_RS04645, BUE95_RS03715, BUE95_RS10085, BUE95_RS10615, BUE95_RS09050

Subsystem: Purine synthesis